MapMan bin: Multi-process regulation > PEB protein-dependent signalling > regulatory protein (PEBP)
Species: Triticum dicoccoides
Database: MapMan bin assignment (PLAZA 5.0)
Identifier: 27.8.1
Parent bin: Multi-process regulation > PEB protein-dependent signalling

Genes assigned to this bin (38):
LOC119270904, LOC119270934, LOC119275392, LOC119280413, LOC119289107, LOC119289551, LOC119294009, LOC119298552, LOC119299431, LOC119309423, LOC119315769, LOC119317029, LOC119325179, LOC119330739, LOC119336595, LOC119349015, LOC119353496, LOC119355081, LOC119364701, LOC119367833, LOC119368753, LOC119368755, TRIDC2AG050170, TRIDC2AG068390, TRIDC2AG074980,
TRIDC2BG019610, TRIDC2BG073950, TRIDC3AG019050, TRIDC3BG001930, TRIDC4BG011340, TRIDC5AG044450, TRIDC5AG076910, TRIDC5BG048350, TRIDC6BG028710, TRIDC7AG013410, TRIDC7AG049620, TRIDC7BG001930, TRIDC7BG020230
